# Catabolismo de Pirimidinas (CV) (PW124315)

Organism: Homo sapiens
Category: Metabolic

## Description
Ruta catóbólica de pirimidinas.

## Reactions among these elements
1. Thymine + NADP => Dihydrothymine + NADPH; catalysed by Dihydropyrimidine dehydrogenase [NADP(+)] (DPYD)
2. Dihydrothymine + Water => Ureidoisobutyric acid; catalysed by Dihydropyrimidinase (DPYS)

## Proteins
Dihydropyrimidine dehydrogenase [NADP(+)] (DPYD, Q12882); Dihydropyrimidinase (DPYS, Q14117); Beta-ureidopropionase (UPB1, Q9UBR1); Alanine aminotransferase 1 (GPT, P24298)

## Compounds and other labels in the diagram
(S)-Methylmalonic acid semialdehyde; 3-Aminoisobutanoic acid; Dihydrothymine; FAD; Flavin Mononucleotide; NADP; NADPH; Pyridoxal 5'-phosphate; Thymine; Ureidoisobutyric acid; Zinc (II) ion